Organism: Streptococcus varani. Proteins placed by automatic annotation (unreviewed entries).

Sub-pathway: UDP from UMP (UMPK route)
Step 1 of 1: UMP kinase (EC 2.7.4.22). Genes: pyrH (BN1356_02082, A0A0E4H6D2)
  UMP + ATP = UDP + ADP [RHEA:24400]

Sub-pathway: CTP from UDP
Step 2 of 2: CTP synthase (glutamine hydrolyzing) (EC 6.3.4.2). Genes: pyrG (BN1356_00569, A0A0E4CS41)
  UTP + L-glutamine + ATP + H2O = CTP + L-glutamate + ADP + phosphate + 2 H(+) [RHEA:26426]
  L-glutamine + H2O = L-glutamate + NH4(+) [RHEA:15889]
  UTP + NH4(+) + ATP = CTP + ADP + phosphate + 2 H(+) [RHEA:16597]

Pathway: CTP biosynthesis via de novo pathway (pyrimidine metabolism) in Streptococcus varani.
